A KEGG organism pathway
Organism: Microcoleus vaginatus (Prokaryotes > Bacteria > Cyanobacteriota > Microcoleus)
Derived from the reference map by orthology, which does not show that the pathway is active here.

Reaction sequence 1:
1) beta-D-Glucose 6-phosphate => D-Glucono-1,5-lactone 6-phosphate. beta-D-Glucose 6-phosphate + NADP+ <=> D-Glucono-1,5-lactone 6-phosphate + NADPH + H+ (R02736, EC 1.1.1.363, 1.1.1.49). Catalysed by glucose-6-phosphate 1-dehydrogenase: D0A34_17540. Alternatively: beta-D-Glucose 6-phosphate + NAD+ <=> D-Glucono-1,5-lactone 6-phosphate + NADH + H+ (R10907, EC 1.1.1.363). Catalysed by glucose-6-phosphate 1-dehydrogenase: D0A34_17540.
2) D-Glucono-1,5-lactone 6-phosphate => 6-Phospho-D-gluconate. D-Glucono-1,5-lactone 6-phosphate + H2O <=> 6-Phospho-D-gluconate (R02035, EC 3.1.1.31). Catalysed by 6-phosphogluconolactonase: pgl (D0A34_22465).
3) 6-Phospho-D-gluconate => D-Ribulose 5-phosphate. 6-Phospho-D-gluconate + NADP+ <=> D-Ribulose 5-phosphate + CO2 + NADPH + H+ (R01528, EC 1.1.1.44). Catalysed by 6-phosphogluconate dehydrogenase: gnd (D0A34_16620). Alternatively: 6-Phospho-D-gluconate + NAD+ <=> D-Ribulose 5-phosphate + CO2 + NADH + H+ (R10221, EC 1.1.1.343). Catalysed by 6-phosphogluconate dehydrogenase: gnd.
4) D-Ribulose 5-phosphate <=> D-Xylulose 5-phosphate (R01529, EC 5.1.3.1). Catalysed by ribulose-phosphate 3-epimerase: D0A34_23035.
5) From the product of step 3: D-Ribulose 5-phosphate <=> D-Ribose 5-phosphate. D-Ribose 5-phosphate <=> D-Ribulose 5-phosphate (R01056, EC 5.3.1.6). Catalysed by ribose 5-phosphate isomerase A: rpiA (D0A34_06210).
6) D-Ribose 5-phosphate + D-Xylulose 5-phosphate <=> Sedoheptulose 7-phosphate + D-Glyceraldehyde 3-phosphate. Sedoheptulose 7-phosphate + D-Glyceraldehyde 3-phosphate <=> D-Ribose 5-phosphate + D-Xylulose 5-phosphate (R01641, EC 2.2.1.1). Catalysed by transketolase: tkt (D0A34_22740).
7) Sedoheptulose 7-phosphate + D-Glyceraldehyde 3-phosphate <=> D-Erythrose 4-phosphate + D-Fructose 6-phosphate (R08575, EC 2.2.1.2). Catalysed by transaldolase: D0A34_24340, tal (D0A34_17535).
8) D-Erythrose 4-phosphate + D-Xylulose 5-phosphate <=> D-Fructose 6-phosphate + D-Glyceraldehyde 3-phosphate. D-Fructose 6-phosphate + D-Glyceraldehyde 3-phosphate <=> D-Erythrose 4-phosphate + D-Xylulose 5-phosphate (R01067, EC 2.2.1.1). Catalysed by transketolase: tkt.
9) D-Fructose 6-phosphate <=> alpha-D-Glucose 6-phosphate. alpha-D-Glucose 6-phosphate <=> D-Fructose 6-phosphate (R13199, EC 5.3.1.9). Catalysed by glucose-6-phosphate isomerase: D0A34_01325.
10) alpha-D-Glucose 6-phosphate <=> beta-D-Glucose 6-phosphate (R02739, EC 5.3.1.9). Catalysed by glucose-6-phosphate isomerase: D0A34_01325.

Reaction sequence 2 (genes listed for only part of it):
1) D-Ribulose 5-phosphate + Formaldehyde <=> D-arabino-Hex-3-ulose 6-phosphate. Reaction R05338. No gene is listed for this step.
2) D-arabino-Hex-3-ulose 6-phosphate <=> D-Fructose 6-phosphate. Reaction R05339. No gene is listed for this step.
3) D-Fructose 6-phosphate => D-Fructose 1,6-bisphosphate. ATP + D-Fructose 6-phosphate <=> ADP + D-Fructose 1,6-bisphosphate (R00756, EC 2.7.1.11). Catalysed by ATP-dependent phosphofructokinase / diphosphate-dependent phosphofructokinase: D0A34_27065.
4) D-Fructose 1,6-bisphosphate <=> D-Glyceraldehyde 3-phosphate. D-Fructose 1,6-bisphosphate <=> Glycerone phosphate + D-Glyceraldehyde 3-phosphate (R01068, EC 4.1.2.13). Catalysed by fructose-bisphosphate aldolase, class II: fba (D0A34_03695); fructose-bisphosphate aldolase, class I: D0A34_14300.

Further reactions:
2-Dehydro-3-deoxy-6-phospho-D-gluconate <=> D-Glyceraldehyde 3-phosphate + Pyruvate (R05605, EC 4.1.2.14). Catalysed by 2-dehydro-3-deoxyphosphogluconate aldolase / (4S)-4-hydroxy-2-oxoglutarate aldolase: D0A34_02785.
D-Ribose 5-phosphate <=> 5-Phospho-alpha-D-ribose 1-diphosphate. ATP + D-Ribose 5-phosphate <=> AMP + 5-Phospho-alpha-D-ribose 1-diphosphate (R01049, EC 2.7.6.1). Catalysed by ribose-phosphate pyrophosphokinase: D0A34_19640.
D-Xylulose 5-phosphate => D-Glyceraldehyde 3-phosphate. D-Xylulose 5-phosphate + Orthophosphate <=> Acetyl phosphate + D-Glyceraldehyde 3-phosphate + H2O (R01621, EC 4.1.2.9). Catalysed by xylulose-5-phosphate/fructose-6-phosphate phosphoketolase: D0A34_02260.
D-Fructose 6-phosphate <=> D-Fructose 1,6-bisphosphate. Diphosphate + D-Fructose 6-phosphate <=> Orthophosphate + D-Fructose 1,6-bisphosphate (R00764, EC 2.7.1.90). Catalysed by ATP-dependent phosphofructokinase / diphosphate-dependent phosphofructokinase: D0A34_27065.
D-Fructose 1,6-bisphosphate => D-Fructose 6-phosphate. D-Fructose 1,6-bisphosphate + H2O <=> D-Fructose 6-phosphate + Orthophosphate (R00762, EC 3.1.3.11). Catalysed by fructose-1,6-bisphosphatase I: D0A34_17530; fructose-1,6-bisphosphatase II / sedoheptulose-1,7-bisphosphatase: glpX (D0A34_13185).
alpha-D-Glucose 6-phosphate <=> beta-D-Fructose 6-phosphate (R02740, EC 5.3.1.9). Catalysed by glucose-6-phosphate isomerase: D0A34_01325.
D-Gluconic acid => 6-Phospho-D-gluconate. ATP + D-Gluconic acid <=> ADP + 6-Phospho-D-gluconate (R01737, EC 2.7.1.12). Catalysed by gluconokinase: D0A34_20265.
D-Ribose <=> D-Ribose 5-phosphate. ATP + D-Ribose <=> ADP + D-Ribose 5-phosphate (R01051, EC 2.7.1.15). Catalysed by ribokinase: rbsK (D0A34_23220).
2-Deoxy-D-ribose 5-phosphate <=> D-Glyceraldehyde 3-phosphate. 2-Deoxy-D-ribose 5-phosphate <=> D-Glyceraldehyde 3-phosphate + Acetaldehyde (R01066, EC 4.1.2.4). Catalysed by deoxyribose-phosphate aldolase: deoC (D0A34_05095).
Deoxyribose <=> 2-Deoxy-D-ribose 5-phosphate. 2-Deoxy-D-ribose 5-phosphate + ADP <=> Deoxyribose + ATP (R02750, EC 2.7.1.15). Catalysed by ribokinase: rbsK.

The pathway described above: Pentose phosphate pathway - Microcoleus vaginatus
KEGG pathway mvag00030
Class: Metabolism > Carbohydrate metabolism

Modules complete in this genome:
Pentose phosphate pathway (Pentose phosphate cycle) (M00004)
PRPP biosynthesis, ribose-5P => PRPP (M00005)
Pentose phosphate pathway, oxidative phase, glucose-6P => ribulose-5P (M00006)
Pentose phosphate pathway, non-oxidative phase, fructose-6P => ribose-5P (M00007)
